EMBL GEMs Corynebacterium massiliense DSM 45435: Purine and Pyrimidine Biosynthesis
Organism: Corynebacterium massiliense DSM 45435
19 reactions and 19 genes.
The model file names no subsystems; reactions are grouped by the subsystem or pathway that their identifiers have in BiGG, VMH, KEGG or MetaCyc, so a group may be only a fragment of its pathway.

- L-Aspartate + GTP + IMP → N6-(1,2-Dicarboxyethyl)-AMP + GDP + 2 H+ + Phosphate in the cytosol. Adenylosuccinate synthase (EC 6.3.4.4), encoded by WP_022862982.1.
- N6-(1,2-Dicarboxyethyl)-AMP ⇌ AMP + Fumarate in the cytosol. Adenylsuccinate lyase (EC 4.3.2.2), encoded by WP_027018669.1.
- (S)-2-[5-Amino-1-(5-phospho-D-ribosyl)imidazole-4-carboxamido]succinate ⇌ 5-Amino-1-(5-Phospho-D-ribosyl)imidazole-4-carboxamide + Fumarate in the cytosol. Adenylosuccinate lyase (EC 4.3.2.2), encoded by WP_027018669.1.
- 10-Formyltetrahydrofolate + 5-Amino-1-(5-Phospho-D-ribosyl)imidazole-4-carboxamide ⇌ 5-Formamido-1-(5-phospho-D-ribosyl)imidazole-4-carboxamide + 5,6,7,8-Tetrahydrofolate in the cytosol. Phosphoribosylaminoimidazolecarboxamide formyltransferase (EC 2.1.2.3), encoded by WP_022862875.1.
- H2O + IMP ⇌ 5-Formamido-1-(5-phospho-D-ribosyl)imidazole-4-carboxamide in the cytosol. IMP cyclohydrolase (EC 3.5.4.10), encoded by WP_022862875.1.
- 10-Formyltetrahydrofolate + N1-(5-Phospho-D-ribosyl)glycinamide ⇌ N2-Formyl-N1-(5-phospho-D-ribosyl)glycinamide + H+ + 5,6,7,8-Tetrahydrofolate in the cytosol. Phosphoribosylglycinamide formyltransferase (EC 2.1.2.2), encoded by WP_027018638.1.
- ATP + N2-Formyl-N1-(5-phospho-D-ribosyl)glycinamide + L-Glutamine + H2O → ADP + 2-(Formamido)-N1-(5-phospho-D-ribosyl)acetamidine + L-Glutamate + H+ + Phosphate in the cytosol. Phosphoribosylformylglycinamidine synthase (EC 6.3.5.3), encoded by WP_022862567.1 or (WP_022863058.1 and WP_022863059.1).
- ATP + 2-(Formamido)-N1-(5-phospho-D-ribosyl)acetamidine → ADP + 5-amino-1-(5-phospho-D-ribosyl)imidazole + 2 H+ + Phosphate in the cytosol. Phosphoribosylaminoimidazole synthase (EC 6.3.3.1), encoded by WP_022863051.1.
- L-Aspartate + Carbamoyl phosphate → N-Carbamoyl-L-aspartate + H+ + Phosphate in the cytosol. Aspartate carbamoyltransferase (EC 2.1.3.2), encoded by WP_022863108.1.
- (S)-Dihydroorotate + H2O ⇌ N-Carbamoyl-L-aspartate + H+ in the cytosol. Dihydroorotase (EC 3.5.2.3), encoded by WP_022863109.1.
- (S)-Dihydroorotate + Ubiquinone-8 → Orotate + Ubiquinol-8 in the cytosol. Dihydoorotic acid dehydrogenase (quinone8), encoded by WP_022861998.1.
- Orotidine 5'-phosphate + Diphosphate ⇌ Orotate + 5-Phospho-alpha-D-ribose 1-diphosphate in the cytosol. Orotate phosphoribosyltransferase (EC 2.4.2.10), encoded by WP_022862989.1.
- L-Glutamine + H2O + 5-Phospho-alpha-D-ribose 1-diphosphate → L-Glutamate + Diphosphate + 5-Phospho-beta-D-ribosylamine in the cytosol. Glutamine phosphoribosyldiphosphate amidotransferase (EC 2.4.2.14), encoded by WP_022862283.1 or WP_033399583.1.
- ATP + Glycine + 5-Phospho-beta-D-ribosylamine ⇌ ADP + N1-(5-Phospho-D-ribosyl)glycinamide + H+ + Phosphate in the cytosol. Phosphoribosylglycinamide synthase (EC 6.3.4.13), encoded by WP_022863066.1.
- ATP + Formate + N1-(5-Phospho-D-ribosyl)glycinamide → ADP + N2-Formyl-N1-(5-phospho-D-ribosyl)glycinamide + H+ + Phosphate in the cytosol. GAR transformylase-T (EC 2.1.2.-), encoded by WP_022862979.1.
- (S)-Dihydroorotate + Menaquinone 8 → Menaquinol 8 + Orotate in the cytosol. Dihydroorotic acid (menaquinone-8), encoded by WP_022861998.1.
- ATP + L-Glutamine + H2O + Xanthosine 5'-phosphate → AMP + L-Glutamate + GMP + 2 H+ + Diphosphate in the cytosol. GMP synthase (EC 6.3.5.2), encoded by WP_022862684.1.
- H+ + Orotidine 5'-phosphate → CO2 + UMP in the cytosol. Orotidine-5'-phosphate decarboxylase (EC 4.1.1.23), encoded by WP_084684299.1.
- 5-amino-1-(5-phospho-D-ribosyl)imidazole-4-carboxylate + L-Aspartate + ATP → (S)-2-[5-Amino-1-(5-phospho-D-ribosyl)imidazole-4-carboxamido]succinate + ADP + H+ + Phosphate in the cytosol. Phosphoribosylaminoimidazolesuccinocarboxamide synthase (EC 6.3.2.6), encoded by WP_022863064.1.

Genes: WP_027018669.1, WP_022862982.1, WP_022862875.1, WP_022863108.1, WP_022861998.1, WP_022863109.1, WP_027018638.1, WP_022862979.1, WP_022862283.1, WP_033399583.1, WP_022862684.1, WP_084684299.1, WP_022862989.1, WP_022863066.1, WP_022863051.1, WP_022863064.1, WP_022862567.1, WP_022863058.1, WP_022863059.1